4-chloronitrobenzene degradation in Minicystis rosea
Subsystem of Minicystis-rosea (paromita98/RECONSTRUCTION-OF-GENOME-SCALE-METABOLIC-MODEL), a genome-scale metabolic model of Minicystis rosea. It holds 5 reactions and 4 genes.

reaction | equation | compartment | EC | gene rule | PMID
rxn01894_c0: 4-Oxalocrotonate carboxy-lyase | H+ + 4-Oxalocrotonate => CO2 + Oxopent-4-enoate | cytosol | 4.1.1.77 | - | -
rxn02744_c0: 2-Aminomuconate semialdehyde:NAD+ 6-oxidoreductase | H2O + NAD + 2-Aminomuconate semialdehyde <=> 3 H+ + NADH + o-Aminomuconate | cytosol | 1.2.1.32 | NZ_CP016211_1_13020387_13018873 or NZ_CP016211_1_14442824_14441373 or NZ_CP016211_1_2927621_2926167 or NZ_CP016211_1_6728941_6727532 | -
rxn03654_c0: 2-hydroxy-5-methyl-cis,cis-muconic semialdehyde:NAD+ 6-oxidoreductase | H2O + NAD + 2-Hydroxy-5-methyl-cis,cis-muconic semialdehyde <=> 2 H+ + NADH + 2-Hydroxy-5-methyl-cis,cis-muconate | cytosol | 1.2.1.32 | NZ_CP016211_1_13020387_13018873 or NZ_CP016211_1_14442824_14441373 or NZ_CP016211_1_2927621_2926167 or NZ_CP016211_1_6728941_6727532 | -
rxn03675_c0: 2-Oxo-5-methyl-cis-muconate carboxy-lyase | H+ + 2-Oxo-5-methyl-cis-muconate => CO2 + 2-Hydroxy-cis-hex-2,4-dienoate | cytosol | 4.1.1.77 | - | -
rxn18926_c0: 4-oxalocrotonate carboxy-lyase | H+ + (2Z)-5-oxohex-2-enedioate => CO2 + 2-keto-4-pentenoate | cytosol | 4.1.1.77 | - | -

Genes: NZ_CP016211_1_13020387_13018873, NZ_CP016211_1_14442824_14441373, NZ_CP016211_1_2927621_2926167, NZ_CP016211_1_6728941_6727532